TRNA-queuosine biosynthesis in Bradyrhizobium lablabi

Class: tRNA modification. Proteins placed by automatic annotation (unreviewed entries).

Member: preQ1 synthase (EC 1.7.1.13). Genes: queF (CQ14_25400, A0A0R3MD57), queF (SAMN05444159_7371, A0A1M7F3E5)
  7-aminomethyl-7-carbaguanine + 2 NADP(+) = 7-cyano-7-carbaguanine + 2 NADPH + 3 H(+) [RHEA:13409]
Member: tRNA-guanosine(34) preQ1 transglycosylase (EC 2.4.2.29). Genes: tgt (CQ14_24855, A0A0R3ML45), tgt (SAMN05444159_7476, A0A1M7FEG4)
  7-aminomethyl-7-carbaguanine + guanosine(34) in tRNA = 7-aminomethyl-7-carbaguanosine(34) in tRNA + guanine [RHEA:24104]
Member: S-adenosylmethionine:tRNA ribosyltransferase-isomerase (EC 2.4.99.17). Genes: queA (CQ14_24890, A0A0R3MMZ3), queA (SAMN05444159_7468, A0A1M7FDJ4)
  7-aminomethyl-7-carbaguanosine(34) in tRNA + S-adenosyl-L-methionine = epoxyqueuosine(34) in tRNA + adenine + L-methionine + 2 H(+) [RHEA:32155]
Member: epoxyqueuosine reductase (EC 1.17.99.6). Genes: queG (CQ14_12445, A0A0R3MBP8), queG (SAMN05444159_3819, A0A1M6U7V3)
  epoxyqueuosine(34) in tRNA + AH2 = queuosine(34) in tRNA + A + H2O [RHEA:32159]
